Organism: Alkalibacterium subtropicum. Proteins placed by automatic annotation (unreviewed entries).

Sub-pathway: phosphatidylglycerol from CDP-diacylglycerol
Step 1 of 2: CDP-diacylglycerol--glycerol-3-phosphate 1-phosphatidyltransferase (EC 2.7.8.5). Genes: SAMN04488102_10112 (A0A1I1E705)
  a CDP-1,2-diacyl-sn-glycerol + sn-glycerol 3-phosphate = a 1,2-diacyl-sn-glycero-3-phospho-(1'-sn-glycero-3'-phosphate) + CMP + H(+) [RHEA:12593]

Not placed at a step:
Other members. Genes: SAMN04488102_101265 (A0A1I1ESQ4)

Pathway: phosphatidylglycerol biosynthesis (phospholipid metabolism) in Alkalibacterium subtropicum.
